Protein homeostasis > protein quality control > ER Quality Control (ERQC) machinery > BiP chaperone system > nucleotide exchange factor (Sil1)
Beta vulgaris, MapMan bin assignment (PLAZA 5.0)

Identifier: 19.1.1.2.6
Parent bin: Protein homeostasis > protein quality control > ER Quality Control (ERQC) machinery > BiP chaperone system

Genes assigned to this bin (1):
- EL10Ac5g12009
